Inositol phosphate metabolism in Cuneatibacter caecimuris DSM 29486
Subsystem of AGORA2 Cuneatibacter caecimuris DSM 29486, a genome-scale metabolic model of Cuneatibacter caecimuris DSM 29486, version 2.01. It holds 3 reactions and 1 gene.

1. Myo-Inositol 1-Phosphatase (MI1PP), EC 3.1.3.25
   H2O + 1D-myo-inositol 1-phosphate(2-) -> myo-inositol + phosphate  (cytosol)
   Genes: Cuneatibacter_caecimuris_DSM_29486__.RAST.CDS.596

2. Myo-Inositol 3-Phosphatase (MI3PP), EC 3.1.3.25
   H2O + 1D-myo-inositol 3-phosphate(2-) -> myo-inositol + phosphate  (cytosol)
   Genes: Cuneatibacter_caecimuris_DSM_29486__.RAST.CDS.596

3. Myo-Inositol 4-Phosphatase (MI4PP), EC 3.1.3.25
   H2O + 1D-myo-inositol 4-phosphate(2-) -> myo-inositol + phosphate  (cytosol)
   Genes: Cuneatibacter_caecimuris_DSM_29486__.RAST.CDS.596